Galactose metabolism - Oceaniferula spumae
KEGG pathway osu00052
Organism: Oceaniferula spumae (Prokaryotes > Bacteria > Verrucomicrobiota > Oceaniferula)
Projected from a reference pathway through KEGG orthologs, so not all of it need apply to this organism.
Class: Metabolism > Carbohydrate metabolism

Galactose degradation, Leloir pathway, galactose => alpha-D-glucose-1P (module M00632, partly present):
(1) D-Galactose => alpha-D-Galactose. Reaction R10619. No gene is listed for this step.
(2) alpha-D-Galactose => alpha-D-Galactose 1-phosphate. ATP + alpha-D-Galactose <=> ADP + alpha-D-Galactose 1-phosphate (R01092, EC 2.7.1.6). Catalysed by galactokinase: galK (NT6N_25460).
(3) alpha-D-Galactose 1-phosphate + UDP-glucose <=> UDP-alpha-D-galactose + D-Glucose 1-phosphate. Reaction R00955. No gene is listed for this step.
(4) UDP-alpha-D-galactose <=> UDP-glucose. UDP-glucose <=> UDP-alpha-D-galactose (R00291, EC 5.1.3.2). Catalysed by UDP-glucose 4-epimerase: galE (NT6N_31970).

Further reactions:
- D-Tagatose 6-phosphate <=> D-Tagatose 1,6-bisphosphate. D-Tagatose 6-phosphate + ATP <=> D-Tagatose 1,6-bisphosphate + ADP (R03236, EC 2.7.1.11). Catalysed by 6-phosphofructokinase 1: pfkA (NT6N_19770); ATP-dependent phosphofructokinase / diphosphate-dependent phosphofructokinase: NT6N_29240.
- D-Tagatose 6-phosphate <=> D-Tagatose 1,6-bisphosphate. CTP + D-Tagatose 6-phosphate <=> CDP + D-Tagatose 1,6-bisphosphate (R03237, EC 2.7.1.11). Catalysed by 6-phosphofructokinase 1: pfkA.
- D-Tagatose 6-phosphate <=> D-Tagatose 1,6-bisphosphate. UTP + D-Tagatose 6-phosphate <=> UDP + D-Tagatose 1,6-bisphosphate (R03238, EC 2.7.1.11). Catalysed by 6-phosphofructokinase 1: pfkA.
- D-Tagatose 6-phosphate <=> D-Tagatose 1,6-bisphosphate. ITP + D-Tagatose 6-phosphate <=> IDP + D-Tagatose 1,6-bisphosphate (R03239, EC 2.7.1.11). Catalysed by 6-phosphofructokinase 1: pfkA.
- alpha-D-Glucose <=> alpha-D-Glucose 6-phosphate. ATP + alpha-D-Glucose <=> ADP + alpha-D-Glucose 6-phosphate (R01786, EC 2.7.1.2). Catalysed by glucokinase: NT6N_14060.
- alpha-D-Galactosyl-(1->3)-1D-myo-inositol <=> D-Galactose + myo-Inositol. alpha-D-Galactosyl-(1->3)-1D-myo-inositol + H2O <=> myo-Inositol + D-Galactose (R01194, EC 3.2.1.22). Catalysed by alpha-galactosidase: NT6N_17730.
- Raffinose => Sucrose. Raffinose + H2O <=> D-Galactose + Sucrose (R01103, EC 3.2.1.22). Catalysed by alpha-galactosidase: NT6N_17730.
- Melibiose => D-Galactose + D-Glucose. Melibiose + H2O <=> D-Galactose + D-Glucose (R01101, EC 3.2.1.22). Catalysed by alpha-galactosidase: NT6N_17730.
- Stachyose => D-Galactose + Raffinose. Stachyose + H2O <=> Raffinose + D-Galactose (R03634, EC 3.2.1.22). Catalysed by alpha-galactosidase: NT6N_17730.
- D-Gal alpha 1->6D-Gal alpha 1->6D-Glucose => Melibiose + D-Galactose. D-Gal alpha 1->6D-Gal alpha 1->6D-Glucose + H2O <=> D-Galactose + Melibiose (R05549, EC 3.2.1.22). Catalysed by alpha-galactosidase: NT6N_17730.
- D-Glucose 1-phosphate <=> UDP-glucose. UTP + D-Glucose 1-phosphate <=> Diphosphate + UDP-glucose (R00289, EC 2.7.7.9). Catalysed by UTP--glucose-1-phosphate uridylyltransferase: NT6N_00450.
- D-Glucose 1-phosphate <=> alpha-D-Glucose 6-phosphate (R00959, EC 5.4.2.2). Catalysed by phosphoglucomutase: pgcA (NT6N_28990).
- 3-beta-D-Galactosyl-sn-glycerol <=> Glycerol + D-Galactose. 3-beta-D-Galactosyl-sn-glycerol + H2O <=> D-Galactose + Glycerol (R01104, EC 3.2.1.22). Catalysed by alpha-galactosidase: NT6N_17730.
- Epimelibiose <=> D-Mannose + D-Galactose. Epimelibiose + H2O <=> D-Mannose + D-Galactose (R01329, EC 3.2.1.22). Catalysed by alpha-galactosidase: NT6N_17730.
- Melibiitol <=> D-Sorbitol + D-Galactose. Melibiitol + H2O <=> D-Sorbitol + D-Galactose (R02926, EC 3.2.1.22). Catalysed by alpha-galactosidase: NT6N_17730.
